Pathway: Acarbose and validamycin biosynthesis - Mixta intestinalis
KEGG pathway mint00525
Organism: Mixta intestinalis (Prokaryotes > Bacteria > Enterobacteria > Mixta)
Projected from a reference pathway through KEGG orthologs, so not all of it need apply to this organism.
Class: Metabolism > Biosynthesis of other secondary metabolites

Reactions:
D-Glucose 1-phosphate => dTDP-glucose. dTTP + D-Glucose 1-phosphate <=> Diphosphate + dTDP-glucose (R02328, EC 2.7.7.24). Catalysed by glucose-1-phosphate thymidylyltransferase: rffH_2 (C7M51_03213), rffH_1 (C7M51_01739).
dTDP-glucose => dTDP-4-oxo-6-deoxy-D-glucose. dTDP-glucose <=> dTDP-4-oxo-6-deoxy-D-glucose + H2O (R06513, EC 4.2.1.46). Catalysed by dTDP-glucose 4,6-dehydratase: rffG (C7M51_03214).
